Myo-inositol biosynthesis in Choanephora cucurbitarum

Class: Polyol metabolism. Proteins placed by automatic annotation (unreviewed entries).

Sub-pathway: myo-inositol from D-glucose 6-phosphate
Step 1 of 2: inositol-3-phosphate synthase (EC 5.5.1.4). Genes: ino1 (A0J61_07476, A0A1C7N5R4)
  D-glucose 6-phosphate = 1D-myo-inositol 3-phosphate [RHEA:10716]
Step 2 of 2: inositol-phosphate phosphatase (EC 3.1.3.25). Genes: qutG (A0J61_09305, A0A1C7N1S7)
  a myo-inositol phosphate + H2O = myo-inositol + phosphate [RHEA:24056]
